superpathway of C28 brassinosteroid biosynthesis

Organism: Ananas comosus
Source: PineappleCyc enzyme list, placed on PMN pathways by enzyme name (computationally predicted pathway/genome database)

Reaction steps:
1. H+ + teasterone + NADPH + dioxygen => 7-oxateasterone + NADP+ + H2O (EC 1.14.13; RXN-11537)
   no enzyme is linked to this step in the database
2. 7-oxateasterone => 7-oxatyphasterol (RXN-11539)
   no enzyme is linked to this step in the database
3. H+ + typhasterol + NADPH + dioxygen => 7-oxatyphasterol + NADP+ + H2O (EC 1.14.13; RXN-11538)
   no enzyme is linked to this step in the database
[brassinosteroid biosynthesis II]
4. campesterol => campest-4-en-3β-ol (EC 5.3.3.1; RXN-709)
   no enzyme is linked to this step in the database
5. campest-4-en-3β-ol + NAD+ => campest-4-en-3-one + NADH + H+ (EC 1.1.1.357; RXN-710)
   no enzyme is linked to this step in the database
6. H+ + campest-4-en-3-one + dioxygen + NADPH => (22α)-hydroxy-campest-4-en-3-one + H2O + NADP+ (EC 1.14.13; RXN-4231)
   enzyme: campest-4-en-3-one hydroxylase, encoded by Aco010367, Aco031734, Aco027657, Aco015898, Aco015901, Aco014565, Aco027877, Aco007759, Aco000860, Aco013375
7. H+ + campesterol + dioxygen + NADPH => (22α)-hydroxy-campesterol + H2O + NADP+ (EC 1.14.13; RXN-4225)
   enzyme: campesterol,NADPH:oxygen oxidoreductase, encoded by Aco010367, Aco031734, Aco027657, Aco015898, Aco015901, Aco014565, Aco027877, Aco007759, Aco000860, Aco013375
8. (22α)-hydroxy-campesterol + an oxidized electron carrier => (22α)-hydroxy-campest-4-en-3-one + a reduced two electron carrier (EC 1.1.99; RXN-4226)
   no enzyme is linked to this step in the database
9. H+ + (22α)-hydroxy-campest-4-en-3-one + NADPH => (22S,24R)-22-hydroxy-5α-ergostan-3-one + NADP+ (EC 1.3.1; RXN-4229)
   no enzyme is linked to this step in the database
   follows step 6
10. H+ + campest-4-en-3-one + NADPH => (5α)-campestan-3-one + NADP+ (EC 1.3.1; RXN-711)
   no enzyme is linked to this step in the database
   follows step 5
11. H+ + (5α)-campestan-3-one + dioxygen + NADPH => (22S,24R)-22-hydroxy-5α-ergostan-3-one + H2O + NADP+ (EC 1.14.13; RXN-4230)
   no enzyme is linked to this step in the database
12. (22S,24R)-22-hydroxy-5α-ergostan-3-one + a reduced two electron carrier => 6-deoxocathasterone + an oxidized electron carrier (EC 1.1; RXN-4228)
   no enzyme is linked to this step in the database
   follows step 9
13. (5α)-campestan-3-one + a reduced two electron carrier => campestanol + an oxidized electron carrier (EC 1.1; RXN-712)
   no enzyme is linked to this step in the database
   follows step 10
14. H+ + campestanol + dioxygen + NADPH => 6-deoxocathasterone + H2O + NADP+ (EC 1.14.13; RXN-773)
   enzyme: campestanol hydroxylase, encoded by Aco010367, Aco031734, Aco027657, Aco015898, Aco015901, Aco014565, Aco027877, Aco007759, Aco000860, Aco013375
15. 6-deoxocathasterone + dioxygen + a reduced two electron carrier => 6-deoxoteasterone + H2O + an oxidized electron carrier (EC 1.14.99; RXN-774)
   enzyme: 6-deoxocathasterone hydroxylase, encoded by Aco014092, Aco019659
   follows step 12
16. 6-deoxoteasterone + an oxidized electron carrier => 3-dehydro-6-deoxoteasterone + a reduced two electron carrier (EC 1.1; RXN-775)
   no enzyme is linked to this step in the database
17. (22S,24R)-22-hydroxy-5α-ergostan-3-one + dioxygen + NADPH + H+ => 3-dehydro-6-deoxoteasterone + NADP+ + H2O (EC 1.14.13.112; RXN-11101)
   enzyme: (22S)-22-hydroxy-5alpha-campestan-3-one C-23 hydroxylase, encoded by Aco007758, Aco015233, Aco009902
   follows step 9
18. H+ + (22α)-hydroxy-campest-4-en-3-one + NADPH + dioxygen => (22R,23R)-22,23-dihydroxy-campest-4-en-3-one + NADP+ + H2O (EC 1.14.13; RXN-11530)
   enzyme: (22S)-22-hydroxy-campest-4-en-3-one C-23 hydroxylase, encoded by Aco007758, Aco015233, Aco009902
   follows step 8
19. H+ + (22α)-hydroxy-campesterol + NADPH + dioxygen => (22R,23R)-22,23-dihydroxycampesterol + NADP+ + H2O (EC 1.14.13; RXN-11529)
   enzyme: (22S)-22-hydroxy-campesterol C-23 hydroxylase, encoded by Aco007758, Aco015233, Aco009902
   follows step 7
20. (22R,23R)-22,23-dihydroxycampesterol + an oxidized electron carrier => (22R,23R)-22,23-dihydroxy-campest-4-en-3-one + a reduced two electron carrier (EC 1.1.99; RXN-11533)
   no enzyme is linked to this step in the database
21. (22R,23R)-22,23-dihydroxy-campest-4-en-3-one + a reduced two electron carrier => 3-dehydro-6-deoxoteasterone + an oxidized electron carrier (EC 1.1; RXN-11534)
   no enzyme is linked to this step in the database
   follows step 18
22. 3-dehydro-6-deoxoteasterone + a reduced two electron carrier => 6-deoxotyphasterol + an oxidized electron carrier (EC 1.1; RXN-776)
   no enzyme is linked to this step in the database
   follows step 17, 16
23. a reduced two electron carrier + (22S,24R)-22-hydroxy-5α-ergostan-3-one => 3-epi-6-deoxocathasterone + an oxidized electron carrier (EC 1.1.99; RXN-11532)
   no enzyme is linked to this step in the database
   follows step 9
24. H+ + 3-epi-6-deoxocathasterone + NADPH + dioxygen => 6-deoxotyphasterol + NADP+ + H2O (EC 1.14.13; RXN-11531)
   enzyme: 3-epi-6-deoxocathasterone C-23 hydroxylase, encoded by Aco007758, Aco015233, Aco009902

Genes (15): Aco010367, Aco031734, Aco027657, Aco015898, Aco015901, Aco014565, Aco027877, Aco007759, Aco000860, Aco013375, Aco014092, Aco019659, Aco007758, Aco015233, Aco009902

Identifier: PWY-6544
Sub-pathways: brassinosteroid biosynthesis II
Evidence in the reference record: experimental
References: PMID 17138693, 12529536

Summary (from the reference record of this pathway):
Brassinosteroids (BRs) are steroidal hormones that regulate the growth and development of plants. The most abundant and widely occurring BRs are C28 steroids, and among them, brassinolide (BL) is the most biologically active one. The biosynthesis pathway of BL was initially elucidated by extensive metabolic studies which suggested parallel-branched pathways, namely the early and late C-6 oxidation pathways (brassinosteroid biosynthesis I). In all plant species examined to date, the 6-deoxo intermediates are predominant indicating that the late C-6 oxidation branch is the main route. Following the identification and biochemical characterization of CYP P450s involved in BR biosynthesis, an early C-22 oxidation branch (brassinosteroid biosynthesis II) was proposed which was indicated to be the dominant route leading to BL biosynthesis. More recently, a new shortcut via C-23 hydroxylation following C-22 oxidation was demonstrated (brassinosteroid biosynthesis II). Additional modifications (for example, lactonization) of the intermediates have also been reported [PMID 18685225]. The BL biosynthesis pathway may be best represented as a grid where substantial interconnections between the different proposed routes exist [PMID 17138693, 12529536].
